Organism: Vulgatibacter incomptus. Proteins placed by automatic annotation (unreviewed entries).

Sub-pathway: heme O from protoheme
Step 1 of 1: heme o synthase (EC 2.5.1.141). Genes: ctaB (AKJ08_1441, A0A0K1PD56)
  heme b + (2E,6E)-farnesyl diphosphate + H2O = Fe(II)-heme o + diphosphate [RHEA:28070]

Pathway: heme O biosynthesis (porphyrin-containing compound metabolism) in Vulgatibacter incomptus.
